# beta-Lactam resistance - Moellerella wisconsensis
KEGG pathway mwi01501
Organism: Moellerella wisconsensis (Prokaryotes > Bacteria > Enterobacteria > Moellerella)
The steps and any description are KEGG's general ones. This genome's genes are matched to them by orthology.
Class: Human Diseases > Drug resistance: antimicrobial

[Interactions and regulation (reference wiring, genes placed by orthology)]
  MNY66_05090 [ompF] activates beta-Lactam antibiotics.
  beta-Lactam antibiotics inhibits mrcA, mrdA, ftsI and the complex of MNY66_12395 [acrB] + MNY66_12390 [acrA] + tolC.
  beta-Lactam antibiotics indirectly activates MNY66_12940 [ampG] and oppA group (oppA, oppB, oppC, oppF, MNY66_07225 [oppA], MNY66_08490 [oppD]).
  oppA group indirectly activates nagZ/MNY66_11670 [nagZ].
  MNY66_12940 [ampG] indirectly activates nagZ/MNY66_11670 [nagZ].
  MNY66_17545 [blaCTX-M] inhibits beta-Lactam antibiotics.

[Genes]
  MNY66_05090: porin [K09476]
  MNY66_12940: MFS transporter [K08218]
  nagZ (MNY66_09340): beta-N-acetylhexosaminidase [K01207; EC 3.2.1.52]
  MNY66_11670: glycoside hydrolase family 3 protein [K01207; EC 3.2.1.52]
  MNY66_07225: peptide ABC transporter substrate-binding protein [K15580]
  oppA (MNY66_08505): oligopeptide ABC transporter substrate-binding protein OppA [K15580]
  oppB (MNY66_08500): oligopeptide ABC transporter permease OppB [K15581]
  oppC (MNY66_08495): oligopeptide ABC transporter permease OppC [K15582]
  MNY66_08490: ABC transporter ATP-binding protein [K15583]
  oppF (MNY66_08485): murein tripeptide/oligopeptide ABC transporter ATP binding protein OppF [K10823]
  MNY66_12390: efflux RND transporter periplasmic adaptor subunit [K03585]
  MNY66_12395: efflux RND transporter permease subunit [K18138]
  tolC (MNY66_02445): outer membrane channel protein TolC [K12340]
  mrcA (MNY66_00335): peptidoglycan glycosyltransferase/peptidoglycan DD-transpeptidase MrcA [K05366; EC 2.4.99.28, 3.4.16.4]
  mrdA (MNY66_03650): peptidoglycan DD-transpeptidase MrdA [K05515; EC 3.4.16.4]
  ftsI (MNY66_11270): peptidoglycan glycosyltransferase FtsI [K03587; EC 3.4.16.4]
  MNY66_17545: class A extended-spectrum beta-lactamase CTX-M-1 [K18767; EC 3.5.2.6]
